Organism: Acanthisitta chloris. Proteins placed by automatic annotation (unreviewed entries).

Sub-pathway: L-cysteine from L-homocysteine and L-serine
Step 1 of 2: cystathionine beta-synthase (EC 4.2.1.22). Genes: N310_00433 (A0A091N3E6)
  L-homocysteine + L-serine = L,L-cystathionine + H2O [RHEA:10112]
Step 2 of 2: cystathionine gamma-lyase (EC 4.4.1.1); homocysteine desulfhydrase (EC 4.4.1.2). Genes: N310_08219 (A0A091MEN0)
  L,L-cystathionine + H2O = 2-oxobutanoate + L-cysteine + NH4(+) [RHEA:14005]
  L-cysteine + H2O = hydrogen sulfide + pyruvate + NH4(+) + H(+) [RHEA:24931]
  L-homocysteine + H2O = 2-oxobutanoate + hydrogen sulfide + NH4(+) + H(+) [RHEA:14501]
  L-homoserine = 2-oxobutanoate + NH4(+) [RHEA:24923]
  L-selenocystathionine + H2O = L-selenocysteine + 2-oxobutanoate + NH4(+) [RHEA:31151]

Pathway: L-cysteine biosynthesis (amino-acid biosynthesis) in Acanthisitta chloris.
